Pathway: Glycolysis / Gluconeogenesis - Staphylococcus delphini
KEGG pathway sdp00010
Organism: Staphylococcus delphini (Prokaryotes > Bacteria > Bacilli > Staphylococcus)
The steps and any description are KEGG's general ones. This genome's genes are matched to them by orthology.
Class: Metabolism > Carbohydrate metabolism

Glycolysis is the process of converting glucose into pyruvate and generating small amounts of ATP (energy) and NADH (reducing power). It is a central pathway that produces important precursor metabolites: six-carbon compounds of glucose-6P and fructose-6P and three-carbon compounds of glycerone-P, glyceraldehyde-3P, glycerate-3P, phosphoenolpyruvate, and pyruvate. Acetyl-CoA, another important precursor metabolite, is produced by oxidative decarboxylation of pyruvate. When the enzyme genes of this pathway are examined in completely sequenced genomes, the reaction steps of three-carbon compounds from glycerone-P to pyruvate form a conserved core module, which is found in almost all organisms and which sometimes contains operon structures in bacterial genomes. Gluconeogenesis is a synthesis pathway of glucose from noncarbohydrate precursors. It is essentially a reversal of glycolysis with minor variations of alternative paths.

Glycolysis (Embden-Meyerhof pathway), glucose => pyruvate (module M00001, complete in this genome)
1) alpha-D-Glucose => alpha-D-Glucose 6-phosphate. ATP + alpha-D-Glucose <=> ADP + alpha-D-Glucose 6-phosphate (R01786, EC 2.7.1.2). Catalysed by glucokinase: glk (NCTC12225_01466).
2) alpha-D-Glucose 6-phosphate <=> D-Fructose 6-phosphate (R13199, EC 5.3.1.9). Catalysed by glucose-6-phosphate isomerase: pgi (NCTC12225_02102).
3) D-Fructose 6-phosphate => D-Fructose 1,6-bisphosphate. ATP + D-Fructose 6-phosphate <=> ADP + D-Fructose 1,6-bisphosphate (R00756, EC 2.7.1.11). Catalysed by 6-phosphofructokinase 1: pfkA (NCTC12225_01314).
4) D-Fructose 1,6-bisphosphate <=> Glycerone phosphate + D-Glyceraldehyde 3-phosphate (R01068, EC 4.1.2.13). Catalysed by fructose-bisphosphate aldolase, class I: fda (NCTC12225_00248); fructose-bisphosphate aldolase, class II: fba (NCTC12225_00770).
5) Glycerone phosphate <=> D-Glyceraldehyde 3-phosphate. D-Glyceraldehyde 3-phosphate <=> Glycerone phosphate (R01015, EC 5.3.1.1). Catalysed by triosephosphate isomerase (TIM): tpiA (NCTC12225_02187).
6) D-Glyceraldehyde 3-phosphate <=> 3-Phospho-D-glyceroyl phosphate. D-Glyceraldehyde 3-phosphate + Orthophosphate + NAD+ <=> 3-Phospho-D-glyceroyl phosphate + NADH + H+ (R01061, EC 1.2.1.12, 1.2.1.59). Catalysed by glyceraldehyde 3-phosphate dehydrogenase (phosphorylating): gapA (NCTC12225_02189); glyceraldehyde-3-phosphate dehydrogenase (NAD(P)+) (phosphorylating): gapB (NCTC12225_01323). Alternatively: D-Glyceraldehyde 3-phosphate + Orthophosphate + NADP+ <=> 3-Phospho-D-glyceroyl phosphate + NADPH + H+ (R01063, EC 1.2.1.59). Catalysed by glyceraldehyde-3-phosphate dehydrogenase (NAD(P)+) (phosphorylating): gapB.
7) 3-Phospho-D-glyceroyl phosphate <=> 3-Phospho-D-glycerate. ATP + 3-Phospho-D-glycerate <=> ADP + 3-Phospho-D-glyceroyl phosphate (R01512, EC 2.7.2.3). Catalysed by phosphoglycerate kinase: pgk (NCTC12225_02188).
8) 3-Phospho-D-glycerate <=> 2-Phospho-D-glycerate. 2-Phospho-D-glycerate <=> 3-Phospho-D-glycerate (R01518, EC 5.4.2.11, 5.4.2.12). Catalysed by 2,3-bisphosphoglycerate-dependent phosphoglycerate mutase: gpmA (NCTC12225_02415), NCTC12225_01196; 2,3-bisphosphoglycerate-independent phosphoglycerate mutase: gpmI (NCTC12225_02186).
9) 2-Phospho-D-glycerate <=> Phosphoenolpyruvate. 2-Phospho-D-glycerate <=> Phosphoenolpyruvate + H2O (R00658, EC 4.2.1.11). Catalysed by enolase 1/2/3: eno (NCTC12225_02185).
10) Phosphoenolpyruvate => Pyruvate. ATP + Pyruvate <=> ADP + Phosphoenolpyruvate (R00200, EC 2.7.1.40). Catalysed by pyruvate kinase: pyk (NCTC12225_01315).

Gluconeogenesis, oxaloacetate => fructose-6P (module M00003, complete in this genome)
1) Oxaloacetate => Phosphoenolpyruvate. ATP + Oxaloacetate <=> ADP + Phosphoenolpyruvate + CO2 (R00341, EC 4.1.1.49). Catalysed by phosphoenolpyruvate carboxykinase (ATP): pckA (NCTC12225_01211).
2) Phosphoenolpyruvate <=> 2-Phospho-D-glycerate. Reaction R00658 (eno), as in step 9 of module M00001.
3) 2-Phospho-D-glycerate <=> 3-Phospho-D-glycerate. Reaction R01518 (gpmA, NCTC12225_01196, gpmI), as in step 8 of module M00001.
4) 3-Phospho-D-glycerate <=> 3-Phospho-D-glyceroyl phosphate. Reaction R01512 (pgk), as in step 7 of module M00001.
5) 3-Phospho-D-glyceroyl phosphate <=> D-Glyceraldehyde 3-phosphate. Reaction R01061 (gapA, gapB), as in step 6 of module M00001. Alternatively: Reaction R01063 (gapB), as in step 6 of module M00001.
6) D-Glyceraldehyde 3-phosphate <=> Glycerone phosphate. Reaction R01015 (tpiA), as in step 5 of module M00001.
7) Glycerone phosphate + D-Glyceraldehyde 3-phosphate <=> D-Fructose 1,6-bisphosphate. Reaction R01068 (fda, fba), as in step 4 of module M00001.
8) D-Fructose 1,6-bisphosphate => D-Fructose 6-phosphate. D-Fructose 1,6-bisphosphate + H2O <=> D-Fructose 6-phosphate + Orthophosphate (R00762, EC 3.1.3.11). Catalysed by fructose-1,6-bisphosphatase III: fbp (NCTC12225_00426).

Pyruvate oxidation, pyruvate => acetyl-CoA (module M00307, complete in this genome)
1) Pyruvate + Thiamin diphosphate => 2-(alpha-Hydroxyethyl)thiamine diphosphate. Pyruvate + Thiamin diphosphate <=> 2-(alpha-Hydroxyethyl)thiamine diphosphate + CO2 (R00014, EC 1.2.4.1). Catalysed by pyruvate dehydrogenase E1 component subunit alpha: pdhA (NCTC12225_01938); pyruvate dehydrogenase E1 component subunit beta: pdhB (NCTC12225_01937).
2) 2-(alpha-Hydroxyethyl)thiamine diphosphate + Enzyme N6-(lipoyl)lysine <=> [Dihydrolipoyllysine-residue acetyltransferase] S-acetyldihydrolipoyllysine + Thiamin diphosphate (R03270, EC 1.2.4.1). Catalysed by pyruvate dehydrogenase E1 component subunit alpha: pdhA; pyruvate dehydrogenase E1 component subunit beta: pdhB.
3) [Dihydrolipoyllysine-residue acetyltransferase] S-acetyldihydrolipoyllysine <=> Acetyl-CoA + Enzyme N6-(dihydrolipoyl)lysine. Acetyl-CoA + Enzyme N6-(dihydrolipoyl)lysine <=> CoA + [Dihydrolipoyllysine-residue acetyltransferase] S-acetyldihydrolipoyllysine (R02569, EC 2.3.1.12). Catalysed by pyruvate dehydrogenase E2 component (dihydrolipoyllysine-residue acetyltransferase): pdhC_2 (NCTC12225_01936).
- Alternative to steps 1-3: Pyruvate => Acetyl-CoA. Pyruvate + CoA + NAD+ <=> Acetyl-CoA + CO2 + NADH + H+ (R00209, EC 1.2.1.104). Catalysed by pyruvate dehydrogenase E1 component subunit alpha: pdhA; pyruvate dehydrogenase E1 component subunit beta: pdhB; dihydrolipoyl dehydrogenase: pdhD_1 (NCTC12225_01497), pdhD_2 (NCTC12225_01935); pyruvate dehydrogenase E2 component (dihydrolipoyllysine-residue acetyltransferase): pdhC_2. Alternatively: 2 Reduced ferredoxin + Acetyl-CoA + CO2 + 2 H+ <=> 2 Oxidized ferredoxin + Pyruvate + CoA (R01196, EC 1.2.7.11). Catalysed by 2-oxoglutarate/2-oxoacid ferredoxin oxidoreductase subunit alpha: NCTC12225_01709; 2-oxoglutarate/2-oxoacid ferredoxin oxidoreductase subunit beta: porB (NCTC12225_01708).
4) Enzyme N6-(dihydrolipoyl)lysine <=> Enzyme N6-(lipoyl)lysine. Enzyme N6-(dihydrolipoyl)lysine + NAD+ <=> Enzyme N6-(lipoyl)lysine + NADH + H+ (R07618, EC 1.8.1.4). Catalysed by dihydrolipoyl dehydrogenase: pdhD_1, pdhD_2.

Further reactions
- alpha-D-Glucose <=> beta-D-Glucose (R01602, EC 5.1.3.3). Catalysed by aldose 1-epimerase: mro (NCTC12225_00556).
- beta-D-Glucose => beta-D-Glucose 6-phosphate. ATP + beta-D-Glucose <=> ADP + beta-D-Glucose 6-phosphate (R01600, EC 2.7.1.2). Catalysed by glucokinase: glk.
- alpha-D-Glucose 6-phosphate <=> beta-D-Glucose 6-phosphate (R02739, EC 5.3.1.9). Catalysed by glucose-6-phosphate isomerase: pgi.
- alpha-D-Glucose 6-phosphate <=> beta-D-Fructose 6-phosphate (R02740, EC 5.3.1.9). Catalysed by glucose-6-phosphate isomerase: pgi.
- Pyruvate <=> Phosphoenolpyruvate. ATP + Pyruvate + Orthophosphate <=> AMP + Phosphoenolpyruvate + Diphosphate (R00206, EC 2.7.9.1). Catalysed by pyruvate, orthophosphate dikinase: ppdK (NCTC12225_02574).
- Acetate => Acetyl-CoA. ATP + Acetate + CoA <=> AMP + Diphosphate + Acetyl-CoA (R00235, EC 6.2.1.1). Catalysed by acetyl-CoA synthetase: acsA (NCTC12225_01266).
- Acetaldehyde <=> Acetate. Acetaldehyde + NAD+ + H2O <=> Acetate + NADH + H+ (R00710, EC 1.2.1.3). Catalysed by aldehyde dehydrogenase (NAD+): aldA1 (NCTC12225_00457), NCTC12225_00773.
- (S)-Lactate <=> Pyruvate. (S)-Lactate + NAD+ <=> Pyruvate + NADH + H+ (R00703, EC 1.1.1.27). Catalysed by L-lactate dehydrogenase: ldh_1 (NCTC12225_00136), ldh_2 (NCTC12225_00494), ldh_3 (NCTC12225_01236).
- D-Glucose 1-phosphate <=> alpha-D-Glucose 6-phosphate (R00959, EC 5.4.2.2). Catalysed by phosphoglucomutase: pgcA (NCTC12225_01991).
- D-Glucose => alpha-D-Glucose 6-phosphate. Protein N(pi)-phospho-L-histidine + D-Glucose <=> Protein histidine + alpha-D-Glucose 6-phosphate (R02738, EC 2.7.1.199). Catalysed by sugar PTS system EIIA component: crr (NCTC12225_01577); maltose/glucose PTS system EIICB component: ptsG_2 (NCTC12225_02423); glucose PTS system EIICBA or EIICB component: glcB_1 (NCTC12225_00134), ptsG_1 (NCTC12225_01623).
- Salicin => Salicin 6-phosphate. Protein N(pi)-phospho-L-histidine + Salicin <=> Protein histidine + Salicin 6-phosphate (R04394, EC 2.7.1.-). Catalysed by sugar PTS system EIIA component: crr.
- Arbutin => Arbutin 6-phosphate. Protein N(pi)-phospho-L-histidine + Arbutin <=> Protein histidine + Arbutin 6-phosphate (R05132, EC 2.7.1.-). Catalysed by sugar PTS system EIIA component: crr.

Modules complete in this genome
- Glycolysis, core module involving three-carbon compounds (M00002)
- Gluconeogenesis, oxaloacetate => fructose-6P (M00003)
- Glycolysis (Embden-Meyerhof pathway), glucose => pyruvate (M00001)
- Pyruvate oxidation, pyruvate => acetyl-CoA (M00307)
